# Casp6
Organism: Rattus norvegicus (translated from human by orthology)
Modification: cleavage

Substrates and sites (the sources may list a subunit or partner of the modifying enzyme):
1. App: Asp616 [SIGNOR; PMID 10438520]
2. Pcyt1a: Asp28 [HPRD; PMID 12052891]
3. Psen1: Asp333 [HPRD, SIGNOR; PMID 10069390]; Asp346 [SIGNOR; PMID 10069390]
4. Psen2: Asp326 [SIGNOR; PMID 10069390]; Asp329 [HPRD, SIGNOR; PMID 10069390, 9219695, 9990034]